EMBL GEMs Tistlia consotensis USBA 355: Fatty Acid Metabolism
Organism: Tistlia consotensis USBA 355
5 reactions and 1 gene.
The model file names no subsystems; reactions are grouped by the subsystem or pathway that their identifiers have in BiGG, VMH, KEGG or MetaCyc, so a group may be only a fragment of its pathway.

- H+ + NADPH + O2 + Stearoyl-CoA (n-C18:0CoA) → 2 H2O + NADP+ + Octadecenoyl-CoA (n-C18:1CoA) in the cytosol. Stearoyl CoA desaturase  n C180CoA   n C181CoA (EC 1.14.19.1), encoded by WP_085121829.1.
- ATP + 9 CoA + 7 FAD + 8 H2O + 8 NAD+ + Octadecenoate (n-C18:1) → 9 Acetyl-CoA + AMP + 7 FADH2 + 8 H+ + 8 NADH + Diphosphate in the cytosol. FAO10, no gene assigned.
- H2O + Phosphatidylethanolamine (dihexadecanoyl, n-C16:0) → 2-Acyl-sn-glycero-3-phosphoethanolamine (n-C16:0) + H+ + Hexadecanoate (n-C16:0) in the cytosol. PLIPA1E160 (EC 3.1.1.32), no gene assigned.
- H2O + Phosphatidylethanolamine (dioctadecanoyl, n-C18:0) → 2-Acyl-sn-glycero-3-phosphoethanolamine (n-C18:0) + H+ + Octadecanoate (n-C18:0) in the cytosol. PLIPA1E180 (EC 3.1.1.32), no gene assigned.
- 3 H+ + Malonyl-CoA + 2 NADPH + Octadecanoate (n-C18:0) → CO2 + CoA + H2O + 2 NADP+ + Arachidic acid in the cytosol. FAS200, no gene assigned.